One subsystem of Gut microbiome atlas model msp_0793, a genome-scale metabolic model of unclassified Clostridiales Family XIII. Incertae Sedis (metagenomic species pangenome msp_0793): 3 reactions.
The model file names no subsystems; reactions are grouped by the subsystem or pathway that their identifiers have in BiGG, VMH, KEGG or MetaCyc, so a group may be only a fragment of its pathway.

1. D-Glucuronolactone:NAD+ oxidoreductase, EC 1.2.1.3
   2 H2O + NAD + Glucurone → NADH + 3 H+ + D-Glucarate  (cytosol)

2. rxn07489, EC 3.1.3.-
   H2O + L-Galactose 1-phosphate → Phosphate + H+ + L-Galactose  (cytosol)

3. rxn07490, EC 1.1.1.122
   NAD + L-Galactose ⇌ NADH + H+ + L-Galactono-1,4-lactone  (cytosol)

Subsystem: Ascorbate and aldarate metabolism